Organism: Punica granatum
Source: MapMan bin assignment (PLAZA 5.0)

Genes assigned to this bin (2):
- PGR044G0723
- PGR003G0002

MapMan bin: Cell wall organisation > cell wall proteins > hydroxyproline-rich glycoprotein activities > proline-rich protein activities > glycoprotein
Identifier: 21.4.1.2.1
Parent bin: Cell wall organisation > cell wall proteins > hydroxyproline-rich glycoprotein activities > proline-rich protein activities
